Protein biosynthesis > ribosome biogenesis > small ribosomal subunit (SSU) > SSU processome > pre-40S ribosomal subunit nuclear assembly > MPP10 module
Asparagus officinalis, MapMan bin assignment (PLAZA 5.0)

Identifier: 17.1.3.2.1.1
Parent bin: Protein biosynthesis > ribosome biogenesis > small ribosomal subunit (SSU) > SSU processome > pre-40S ribosomal subunit nuclear assembly
Child terms with annotated genes: Protein biosynthesis > ribosome biogenesis > small ribosomal subunit (SSU) > SSU processome > pre-40S ribosomal subunit nuclear assembly > MPP10 module > assembly factor (Imp3) (1); Protein biosynthesis > ribosome biogenesis > small ribosomal subunit (SSU) > SSU processome > pre-40S ribosomal subunit nuclear assembly > MPP10 module > assembly factor (Imp4) (1); Protein biosynthesis > ribosome biogenesis > small ribosomal subunit (SSU) > SSU processome > pre-40S ribosomal subunit nuclear assembly > MPP10 module > assembly factor (Mpp10) (1)

Protein biosynthesis > ribosome biogenesis > small ribosomal subunit (SSU) > SSU processome > pre-40S ribosomal subunit nuclear assembly > MPP10 module > assembly factor (Imp3) (1):
evm.TU.AsparagusV1_01.1484.V1.1

Protein biosynthesis > ribosome biogenesis > small ribosomal subunit (SSU) > SSU processome > pre-40S ribosomal subunit nuclear assembly > MPP10 module > assembly factor (Imp4) (1):
evm.TU.AsparagusV1_01.1851.V1.1

Protein biosynthesis > ribosome biogenesis > small ribosomal subunit (SSU) > SSU processome > pre-40S ribosomal subunit nuclear assembly > MPP10 module > assembly factor (Mpp10) (1):
evm.TU.AsparagusV1_05.1956.V1.1
